# Phenylalanine metabolism - Bradyrhizobium symbiodeficiens
KEGG pathway bsym00360
Organism: Bradyrhizobium symbiodeficiens (Prokaryotes > Bacteria > Alphaproteobacteria > Bradyrhizobium)
Projected from a reference pathway through KEGG orthologs, so not all of it need apply to this organism.
Class: Metabolism > Amino acid metabolism

## Phenylacetate degradation, phenylaxetate => acetyl-CoA/succinyl-CoA (module M00878, partly present)
Step 1: Phenylacetic acid => Phenylacetyl-CoA. ATP + Phenylacetic acid + CoA <=> AMP + Diphosphate + Phenylacetyl-CoA (R02539, EC 6.2.1.30). Catalysed by phenylacetate-CoA ligase: paaK (CIT39_08075).
Step 2: Phenylacetyl-CoA => 2-(1,2-Epoxy-1,2-dihydrophenyl)acetyl-CoA. Phenylacetyl-CoA + Oxygen + NADPH + H+ <=> 2-(1,2-Epoxy-1,2-dihydrophenyl)acetyl-CoA + H2O + NADP+ (R09838, EC 1.14.13.149). Catalysed by ring-1,2-phenylacetyl-CoA epoxidase subunit PaaA: paaA (CIT39_08045); ring-1,2-phenylacetyl-CoA epoxidase subunit PaaB: paaB (CIT39_08050); ring-1,2-phenylacetyl-CoA epoxidase subunit PaaC: paaC (CIT39_08055); ring-1,2-phenylacetyl-CoA epoxidase subunit PaaD: paaD (CIT39_08060); ring-1,2-phenylacetyl-CoA epoxidase subunit PaaE: paaE (CIT39_08065).
Step 3: 2-(1,2-Epoxy-1,2-dihydrophenyl)acetyl-CoA <=> 2-Oxepin-2(3H)-ylideneacetyl-CoA (R09837, EC 5.3.3.18). Catalysed by 2-(1,2-epoxy-1,2-dihydrophenyl)acetyl-CoA isomerase: CIT39_04100, CIT39_08305, CIT39_00125.
Step 4: 2-Oxepin-2(3H)-ylideneacetyl-CoA => 3-Oxo-5,6-dehydrosuberyl-CoA semialdehyde. Reaction R09836. No gene is listed for this step.
Step 5: 3-Oxo-5,6-dehydrosuberyl-CoA semialdehyde => 3-Oxo-5,6-dehydrosuberyl-CoA. Reaction R09820. No gene is listed for this step.
Step 6: 3-Oxo-5,6-dehydrosuberyl-CoA => 5-Carboxy-2-pentenoyl-CoA. 3-Oxo-5,6-dehydrosuberyl-CoA + CoA <=> 5-Carboxy-2-pentenoyl-CoA + Acetyl-CoA (R09839, EC 2.3.1.223). Catalysed by 2-(1,2-epoxy-1,2-dihydrophenyl)acetyl-CoA isomerase: CIT39_04100, CIT39_08305, CIT39_00125.
Step 7: 5-Carboxy-2-pentenoyl-CoA => (3S)-3-Hydroxyadipyl-CoA. 5-Carboxy-2-pentenoyl-CoA + H2O <=> (3S)-3-Hydroxyadipyl-CoA (R06942, EC 4.2.1.17). Catalysed by enoyl-CoA hydratase: CIT39_08790.
Step 8: (3S)-3-Hydroxyadipyl-CoA => 3-Oxoadipyl-CoA. (3S)-3-Hydroxyadipyl-CoA + NAD+ <=> 3-Oxoadipyl-CoA + NADH + H+ (R06941, EC 1.1.1.157). Catalysed by 3-hydroxybutyryl-CoA dehydrogenase: CIT39_01160, CIT39_21610, CIT39_22285.
Step 9: 3-Oxoadipyl-CoA => Succinyl-CoA. Reaction R00829. No gene is listed for this step.

## Further reactions
trans-Cinnamate => cis-3-(3-Carboxyethenyl)-3,5-cyclohexadiene-1,2-diol. trans-Cinnamate + Oxygen + NADH + H+ <=> cis-3-(3-Carboxyethenyl)-3,5-cyclohexadiene-1,2-diol + NAD+ (R06783, EC 1.14.12.19). Catalysed by 3-phenylpropionate/trans-cinnamate dioxygenase ferredoxin reductase component: CIT39_07805.
trans-3-Hydroxycinnamate => trans-2,3-Dihydroxycinnamate. trans-3-Hydroxycinnamate + Oxygen + NADH + H+ <=> trans-2,3-Dihydroxycinnamate + H2O + NAD+ (R06787, EC 1.14.13.127). Catalysed by 3-(3-hydroxy-phenyl)propionate hydroxylase: CIT39_17755, CIT39_07125, CIT39_32700.
2-Hydroxy-2,4-pentadienoate => 4-Hydroxy-2-oxopentanoate. 2-Hydroxy-2,4-pentadienoate + H2O <=> 4-Hydroxy-2-oxopentanoate (R02601, EC 4.2.1.80). Catalysed by 2-keto-4-pentenoate hydratase: CIT39_31380.
3-(3-Hydroxyphenyl)propanoic acid => 3-(2,3-Dihydroxyphenyl)propanoate. 3-(3-Hydroxyphenyl)propanoic acid + Oxygen + NADH + H+ <=> 3-(2,3-Dihydroxyphenyl)propanoate + H2O + NAD+ (R06786, EC 1.14.13.127). Catalysed by 3-(3-hydroxy-phenyl)propionate hydroxylase: CIT39_17755, CIT39_07125, CIT39_32700.
Phenylpropanoate => cis-3-(Carboxy-ethyl)-3,5-cyclo-hexadiene-1,2-diol. Phenylpropanoate + Oxygen + NADH + H+ <=> cis-3-(Carboxy-ethyl)-3,5-cyclo-hexadiene-1,2-diol + NAD+ (R06782, EC 1.14.12.19). Catalysed by 3-phenylpropionate/trans-cinnamate dioxygenase ferredoxin reductase component: CIT39_07805.
Phenylacetyl-CoA => Phenylacetic acid. Phenylacetyl-CoA + H2O <=> Phenylacetic acid + CoA (R09840, EC 3.1.2.-). Catalysed by acyl-CoA thioesterase: paaI (CIT39_08070).
Phenyllactate <=> Phenylpyruvate. Phenyllactate + NAD+ <=> Phenylpyruvate + NADH + H+ (R01370, EC 1.1.1.237). Catalysed by hydroxycarboxylate dehydrogenase B: CIT39_08460, CIT39_08165.
Phenylpyruvate <=> L-Phenylalanine. L-Phenylalanine + 2-Oxoglutarate <=> Phenylpyruvate + L-Glutamate (R00694, EC 2.6.1.1, 2.6.1.9). Catalysed by aspartate aminotransferase: CIT39_02765; histidinol-phosphate aminotransferase: hisC (CIT39_01255).
D-Phenylalanine => Phenylpyruvate. D-Phenylalanine + H2O + Quinone <=> Phenylpyruvate + Ammonia + Hydroquinone (R01374, EC 1.4.5.1). Catalysed by D-amino-acid dehydrogenase: CIT39_24930, CIT39_04065, CIT39_19345.
Phenylpyruvate => 2-Hydroxyphenylacetate. Phenylpyruvate + Oxygen <=> 2-Hydroxyphenylacetate + CO2 (R01372, EC 1.13.11.27). Catalysed by 4-hydroxyphenylpyruvate dioxygenase: hppD (CIT39_32735).
D-Phenylalanine <=> Phenylpyruvate. D-Phenylalanine + 2-Oxoglutarate <=> Phenylpyruvate + D-Glutamate (R01582, EC 2.6.1.21). Catalysed by D-alanine transaminase: CIT39_01900.
2-Phenylacetamide => Phenylacetic acid. 2-Phenylacetamide + H2O <=> Phenylacetic acid + Ammonia (R02540, EC 3.5.1.4). Catalysed by amidase: CIT39_11390, CIT39_24495, CIT39_32955, CIT39_03545, CIT39_33200, CIT39_08150, CIT39_29705, CIT39_10500, CIT39_18720, CIT39_27425, CIT39_28330, CIT39_10100.
L-Phenylalanine => 2-Phenylacetamide. L-Phenylalanine + Oxygen <=> 2-Phenylacetamide + CO2 (R00698, EC 1.11.1.21). Catalysed by catalase-peroxidase: katG (CIT39_30580).
L-Phenylalanine => Phenethylamine. L-Phenylalanine <=> Phenethylamine + CO2 (R00699, EC 4.1.1.28). Catalysed by aromatic-L-amino-acid/L-tryptophan decarboxylase: CIT39_20530.
Phenethylamine <=> Phenylacetaldehyde. Phenethylamine + Oxygen + H2O <=> Phenylacetaldehyde + Ammonia + Hydrogen peroxide (R02613, EC 1.4.3.21, 1.4.3.4). Catalysed by monoamine oxidase: CIT39_31745; primary-amine oxidase: CIT39_14325.
Phenyllactate <=> Phenylpyruvate. Phenyllactate + NADP+ <=> Phenylpyruvate + NADPH + H+ (R01371, EC 1.1.1.237). Catalysed by hydroxycarboxylate dehydrogenase B: CIT39_08460, CIT39_08165.
